A KEGG organism pathway
Organism: Urbifossiella limnaea (Prokaryotes > Bacteria > Planctomycetota > Urbifossiella)
The steps and any description are KEGG's general ones. This genome's genes are matched to them by orthology.

## Reaction sequence 1
Step 1: Acetyl-CoA + Oxaloacetate <=> Citrate. Citrate + CoA <=> Acetyl-CoA + H2O + Oxaloacetate (R00351, EC 2.3.3.1, 2.3.3.5). Catalysed by citrate synthase: gltA (ETAA1_22990).
Step 2: Citrate <=> Isocitrate. Citrate <=> cis-Aconitate + H2O (R01325, EC 4.2.1.3). Catalysed by aconitate hydratase: acnA (ETAA1_12290). Then: Isocitrate <=> cis-Aconitate + H2O (R01900, EC 4.2.1.3). Catalysed by aconitate hydratase: acnA. Alternatively: Citrate <=> Isocitrate (R01324, EC 4.2.1.3). Catalysed by aconitate hydratase: acnA.
Step 3: Isocitrate => 2-Oxoglutarate. Isocitrate + NADP+ <=> Oxalosuccinate + NADPH + H+ (R01899, EC 1.1.1.42). Catalysed by isocitrate dehydrogenase: icdI (ETAA1_02750). Then: Oxalosuccinate <=> 2-Oxoglutarate + CO2 (R00268, EC 1.1.1.42). Catalysed by isocitrate dehydrogenase: icdI. Alternatively: Isocitrate + NADP+ <=> 2-Oxoglutarate + CO2 + NADPH + H+ (R00267, EC 1.1.1.42). Catalysed by isocitrate dehydrogenase: icdI. Alternatively: Isocitrate + NAD+ <=> 2-Oxoglutarate + CO2 + NADH + H+ (R00709, EC 1.1.1.41). Catalysed by isocitrate dehydrogenase (NAD+): icd (ETAA1_22470), hicd (ETAA1_25680).
Step 4: 2-Oxoglutarate + Enzyme N6-(lipoyl)lysine => [Dihydrolipoyllysine-residue succinyltransferase] S-succinyldihydrolipoyllysine. 2-Oxoglutarate + Thiamin diphosphate <=> 3-Carboxy-1-hydroxypropyl-ThPP + CO2 (R00621, EC 1.2.4.2). Catalysed by 2-oxoglutarate dehydrogenase E1 component: sucA (ETAA1_49800). Then: 3-Carboxy-1-hydroxypropyl-ThPP + Enzyme N6-(lipoyl)lysine <=> [Dihydrolipoyllysine-residue succinyltransferase] S-succinyldihydrolipoyllysine + Thiamin diphosphate (R03316, EC 1.2.4.2). Catalysed by 2-oxoglutarate dehydrogenase E1 component: sucA. Alternatively: 2-Oxoglutarate + Enzyme N6-(lipoyl)lysine <=> [Dihydrolipoyllysine-residue succinyltransferase] S-succinyldihydrolipoyllysine + CO2 (R01700, EC 1.2.4.2). Catalysed by 2-oxoglutarate dehydrogenase E1 component: sucA.
Step 5: [Dihydrolipoyllysine-residue succinyltransferase] S-succinyldihydrolipoyllysine <=> Succinyl-CoA + Enzyme N6-(dihydrolipoyl)lysine. Succinyl-CoA + Enzyme N6-(dihydrolipoyl)lysine <=> CoA + [Dihydrolipoyllysine-residue succinyltransferase] S-succinyldihydrolipoyllysine (R02570, EC 2.3.1.61). Catalysed by 2-oxoglutarate dehydrogenase E2 component (dihydrolipoamide succinyltransferase): sucB (ETAA1_49810).
Step 6: Enzyme N6-(dihydrolipoyl)lysine <=> Enzyme N6-(lipoyl)lysine. Enzyme N6-(dihydrolipoyl)lysine + NAD+ <=> Enzyme N6-(lipoyl)lysine + NADH + H+ (R07618, EC 1.8.1.4). Catalysed by dihydrolipoyl dehydrogenase: lpdA (ETAA1_10220), lpd (ETAA1_49820).
Alternative to steps 4-5: 2-Oxoglutarate <=> Succinyl-CoA. 2 Reduced ferredoxin + Succinyl-CoA + CO2 + 2 H+ <=> 2 Oxidized ferredoxin + 2-Oxoglutarate + CoA (R01197, EC 1.2.7.11, 1.2.7.3). Catalysed by 2-oxoglutarate/2-oxoacid ferredoxin oxidoreductase subunit alpha: korA (ETAA1_49020); 2-oxoglutarate/2-oxoacid ferredoxin oxidoreductase subunit beta: korB (ETAA1_49010).
Step 7: Succinyl-CoA <=> Succinate. ATP + Succinate + CoA <=> ADP + Orthophosphate + Succinyl-CoA (R00405, EC 6.2.1.5). Catalysed by succinyl-CoA synthetase alpha subunit: sucD (ETAA1_50200); succinyl-CoA synthetase beta subunit: sucC (ETAA1_01980).
Step 8: Succinate <=> Fumarate. Quinone + Succinate <=> Hydroquinone + Fumarate (R02164, EC 1.3.5.1). Catalysed by succinate dehydrogenase flavoprotein subunit: frdA (ETAA1_43380); succinate dehydrogenase iron-sulfur subunit: frdB (ETAA1_43370); succinate dehydrogenase cytochrome b subunit: ETAA1_43390.
Step 9: Fumarate <=> (S)-Malate. (S)-Malate <=> Fumarate + H2O (R01082, EC 4.2.1.2). Catalysed by fumarate hydratase, class II: fumC (ETAA1_52130).
Step 10: (S)-Malate <=> Oxaloacetate. (S)-Malate + NAD+ <=> Oxaloacetate + NADH + H+ (R00342, EC 1.1.1.37). Catalysed by malate dehydrogenase: mdh_2 (ETAA1_31500).

## Reaction sequence 2
Step 1: Pyruvate + Thiamin diphosphate => 2-(alpha-Hydroxyethyl)thiamine diphosphate. Pyruvate + Thiamin diphosphate <=> 2-(alpha-Hydroxyethyl)thiamine diphosphate + CO2 (R00014, EC 1.2.4.1). Catalysed by pyruvate dehydrogenase E1 component: aceE (ETAA1_05890).
Step 2: 2-(alpha-Hydroxyethyl)thiamine diphosphate + Enzyme N6-(lipoyl)lysine <=> [Dihydrolipoyllysine-residue acetyltransferase] S-acetyldihydrolipoyllysine + Thiamin diphosphate (R03270, EC 1.2.4.1). Catalysed by pyruvate dehydrogenase E1 component: aceE.
Step 3: [Dihydrolipoyllysine-residue acetyltransferase] S-acetyldihydrolipoyllysine <=> Acetyl-CoA + Enzyme N6-(dihydrolipoyl)lysine. Acetyl-CoA + Enzyme N6-(dihydrolipoyl)lysine <=> CoA + [Dihydrolipoyllysine-residue acetyltransferase] S-acetyldihydrolipoyllysine (R02569, EC 2.3.1.12). Catalysed by pyruvate dehydrogenase E2 component (dihydrolipoyllysine-residue acetyltransferase): odhB (ETAA1_05110), aceF (ETAA1_05880).
Alternative to steps 1-3: Pyruvate => Acetyl-CoA. Pyruvate + CoA + NAD+ <=> Acetyl-CoA + CO2 + NADH + H+ (R00209, EC 1.2.1.104). Catalysed by pyruvate dehydrogenase E1 component: aceE; dihydrolipoyl dehydrogenase: lpdA, lpd; pyruvate dehydrogenase E2 component (dihydrolipoyllysine-residue acetyltransferase): odhB, aceF. Alternatively: 2 Reduced ferredoxin + Acetyl-CoA + CO2 + 2 H+ <=> 2 Oxidized ferredoxin + Pyruvate + CoA (R01196, EC 1.2.7.1, 1.2.7.11). Catalysed by pyruvate ferredoxin oxidoreductase beta subunit: porB (ETAA1_03370); 2-oxoglutarate/2-oxoacid ferredoxin oxidoreductase subunit alpha: korA; 2-oxoglutarate/2-oxoacid ferredoxin oxidoreductase subunit beta: korB; pyruvate-ferredoxin/flavodoxin oxidoreductase: nifJ_1 (ETAA1_03360), nifJ_2 (ETAA1_62390). Alternatively: Pyruvate + CoA + Oxidized flavodoxin <=> Acetyl-CoA + CO2 + Reduced flavodoxin (R10866, EC 1.2.8.1). Catalysed by pyruvate-ferredoxin/flavodoxin oxidoreductase: nifJ_1, nifJ_2.
Step 4: Enzyme N6-(dihydrolipoyl)lysine <=> Enzyme N6-(lipoyl)lysine. Reaction R07618 (lpdA, lpd), as in step 6 of reaction sequence 1.

## Further reactions
Oxaloacetate => Phosphoenolpyruvate. ATP + Oxaloacetate <=> ADP + Phosphoenolpyruvate + CO2 (R00341, EC 4.1.1.49). Catalysed by phosphoenolpyruvate carboxykinase (ATP): pckA (ETAA1_58170).
Pyruvate => Oxaloacetate. ATP + Pyruvate + HCO3- <=> ADP + Orthophosphate + Oxaloacetate (R00344, EC 6.4.1.1). Catalysed by pyruvate carboxylase: cfiB (ETAA1_47300).

## Compounds on the reference map, across all species
Pyruvate; Acetyl-CoA; 2-Oxoglutarate; Oxaloacetate; Succinate; Thiamin diphosphate; Phosphoenolpyruvate; Succinyl-CoA; Fumarate; (S)-Malate; Citrate; Isocitrate; cis-Aconitate; 2-(alpha-Hydroxyethyl)thiamine diphosphate; Oxalosuccinate; 3-Carboxy-1-hydroxypropyl-ThPP; Enzyme N6-(lipoyl)lysine; Enzyme N6-(dihydrolipoyl)lysine; [Dihydrolipoyllysine-residue succinyltransferase] S-succinyldihydrolipoyllysine; [Dihydrolipoyllysine-residue acetyltransferase] S-acetyldihydrolipoyllysine

Name of this pathway: Citrate cycle (TCA cycle) - Urbifossiella limnaea
KEGG pathway uli00020
Class: Metabolism > Carbohydrate metabolism

The citrate cycle (TCA cycle, Krebs cycle) is an important aerobic pathway for the final steps of the oxidation of carbohydrates and fatty acids. The cycle starts with acetyl-CoA, the activated form of acetate, derived from glycolysis and pyruvate oxidation for carbohydrates and from beta oxidation of fatty acids. The two-carbon acetyl group in acetyl-CoA is transferred to the four-carbon compound of oxaloacetate to form the six-carbon compound of citrate. In a series of reactions two carbons in citrate are oxidized to CO2 and the reaction pathway supplies NADH for use in the oxidative phosphorylation and other metabolic processes. The pathway also supplies important precursor metabolites including 2-oxoglutarate. At the end of the cycle the remaining four-carbon part is transformed back to oxaloacetate. According to the genome sequence data, many organisms seem to lack genes for the full cycle, but contain genes for specific segments.

## Modules complete in this genome
Citrate cycle, first carbon oxidation, oxaloacetate => 2-oxoglutarate (M00010)
Citrate cycle, second carbon oxidation, 2-oxoglutarate => oxaloacetate (M00011)
Citrate cycle (TCA cycle, Krebs cycle) (M00009)
Pyruvate oxidation, pyruvate => acetyl-CoA (M00307)
Methylcitrate cycle (M00982)

## Related pathways
Glycolysis / Gluconeogenesis; Ascorbate and aldarate metabolism; Fatty acid biosynthesis; Fatty acid degradation; Oxidative phosphorylation; Arginine biosynthesis; Alanine, aspartate and glutamate metabolism; Valine, leucine and isoleucine degradation; Tyrosine metabolism; D-Amino acid metabolism; Glyoxylate and dicarboxylate metabolism
